# Penicillin and cephalosporin biosynthesis - Aspergillus nidulans
KEGG pathway ani00311
Organism: Aspergillus nidulans (Eukaryotes > Fungi > Ascomycetes > Eurotiomycetes)
The steps and any description are KEGG's general ones. This genome's genes are matched to them by orthology.
Class: Metabolism > Biosynthesis of other secondary metabolites

Penicillins (Penams) and cephalosporins (cephems) are beta-lactam antibiotics containing 6-aminopenicillanate (6-APA) and 7-aminocephalosporanate (7-ACA) nuclei, respectively. 6-APA and 7-ACA are key intermediates for a variety of semisynthetic penicillin and cephalosporin derivatives. Penicillins are produced only by fungi, while cephalosporins (including cephamycins) are produced by fungi and bacteria. Both antibiotics are synthesized from L-2-aminoadipate, L-cysteine and L-valine through a common pathway. It starts with the condensation of these three amino acids by the non-ribosomal peptide synthetase to form the tripeptide delta-(L-2-aminoadipyl)-L-cysteinyl-D-valine (ACV). The linear ACV tripeptide is then converted to bicyclic isopenicillin N by isopenicillin N synthase, in which the beta-lactam ring is formed. Isopenicillin N is the branch point of penicillin and cephalosporin pathways.

Penicillin biosynthesis, aminoadipate + cycteine + valine => penicillin (module M00672, complete in this genome):
1) L-2-Aminoadipate + L-Valine + L-Cysteine => delta-(L-2-Aminoadipyl)-L-cysteinyl-D-valine. L-2-Aminoadipate + L-Valine + L-Cysteine + 3 ATP + H2O <=> delta-(L-2-Aminoadipyl)-L-cysteinyl-D-valine + 3 AMP + 3 Diphosphate (R04870, EC 6.3.2.26). Catalysed by N-(5-amino-5-carboxypentanoyl)-L-cysteinyl-D-valine synthase: ANIA_02621.
2) delta-(L-2-Aminoadipyl)-L-cysteinyl-D-valine => Isopenicillin N. delta-(L-2-Aminoadipyl)-L-cysteinyl-D-valine + Oxygen <=> Isopenicillin N + 2 H2O (R04872, EC 1.21.3.1). Catalysed by isopenicillin-N synthase: ANIA_02622.
3) Isopenicillin N => Penicillin. Isopenicillin N + Acyl-CoA + H2O <=> Penicillin + CoA + L-2-Aminoadipate (R06361, EC 2.3.1.164). Catalysed by isopenicillin-N N-acyltransferase: ANIA_02623.

Further reactions:
* Cephalosporin C => (7R)-7-(5-Carboxy-5-oxopentanoyl)aminocephalosporinate. Cephalosporin C + H2O + Oxygen <=> (7R)-7-(5-Carboxy-5-oxopentanoyl)aminocephalosporinate + Ammonia + Hydrogen peroxide (R07400, EC 1.4.3.3). Catalysed by D-amino-acid oxidase: ANIA_00174.

Other genes on the map:
* ANIA_06775: protein aatB [K19200]

Compounds on the reference map, across all species:
L-Cysteine; L-Valine; Penicillin; Cephalosporin C; L-2-Aminoadipate; 6-Aminopenicillanate; Deacetylcephalosporin C; (7R)-7-(5-Carboxy-5-oxopentanoyl)aminocephalosporinate; delta-(L-2-Aminoadipyl)-L-cysteinyl-D-valine; Isopenicillin N; Penicillin N; Deacetoxycephalosporin C; Cephamycin C; Penicilloic acid; O-Carbamoyl-deacetylcephalosporin C; 7a-Hydroxy-O-carbamoyl-deacetylcephalosporin C; 7-Aminocephalosporanic acid; (7R)-7-(4-Carboxybutanamido)cephalosporanate

Modules complete in this genome:
* Penicillin biosynthesis, aminoadipate + cycteine + valine => penicillin (M00672)

Related pathways:
* Lysine degradation
